# Drug metabolism - cytochrome P450 - Leptinotarsa decemlineata (Colorado potato beetle)
KEGG pathway ldc00982
Organism: Leptinotarsa decemlineata (Colorado potato beetle) (Eukaryotes > Animals > Insects > Coleoptera)
The steps and any description are KEGG's general ones. This genome's genes are matched to them by orthology.
Class: Metabolism > Xenobiotics biodegradation and metabolism

[Reactions]
* Morphine (BAN) => Morphine-3-glucuronide. Morphine + UDP-glucuronate <=> Morphine-3-glucuronide + UDP (R08262, EC 2.4.1.17). Catalysed by glucuronosyltransferase: 111504789, 111506694, 111506695, 111506945, 111506946, 111507891, 111507895, 111508063, 111508065, 111508810, 111508948, 111510977, 111511174, 111512940, 111513316, 111514251, 111515672, 111516487, 111516529, 111516574, 111517685, 111517690.
* Morphine (BAN) => Morphine-6-glucuronide. Morphine + UDP-glucuronate <=> Morphine-6-glucuronide + UDP (R08263, EC 2.4.1.17). Catalysed by glucuronosyltransferase: 111504789, 111506694, 111506695, 111506945, 111506946, 111507891, 111507895, 111508063, 111508065, 111508810, 111508948, 111510977, 111511174, 111512940, 111513316, 111514251, 111515672, 111516487, 111516529, 111516574, 111517685, 111517690.
* Codeine (USP) => Codeine-6-glucuronide. UDP-glucuronate + Codeine <=> UDP + Codeine-6-glucuronide (R08261, EC 2.4.1.17). Catalysed by glucuronosyltransferase: 111504789, 111506694, 111506695, 111506945, 111506946, 111507891, 111507895, 111508063, 111508065, 111508810, 111508948, 111510977, 111511174, 111512940, 111513316, 111514251, 111515672, 111516487, 111516529, 111516574, 111517685, 111517690.
* Aldophosphamide => 4-Glutathionyl cyclophosphamide. Aldophosphamide + Glutathione <=> 4-Glutathionyl cyclophosphamide + H2O (R08280, EC 2.5.1.18). Catalysed by glutathione S-transferase: 111501821, 111503060, 111506313, 111506563, GstT3 (111507461), 111507790, 111508100, 111509100, 111509471, 111509532, 111509814, 111514056, 111515104, 111515116, 111515122, 111515176, 111515202, 111515214, 111515223, 111515375, 111515376, 111515377, 111516160, 111517560; prostaglandin-H2 D-isomerase / glutathione transferase: 111504113, 111513855, 111514898.
* Aldophosphamide => Alcophosphamide. Aldophosphamide + NADH + H+ <=> Alcophosphamide + NAD+ (R08281, EC 1.1.1.1). Catalysed by S-(hydroxymethyl)glutathione dehydrogenase / alcohol dehydrogenase: Fdh (111506142).
* Aldophosphamide => Carboxyphosphamide. Aldophosphamide + NAD+ + H2O <=> Carboxyphosphamide + NADH + H+ (R08282, EC 1.2.1.5). Catalysed by aldehyde dehydrogenase (NAD(P)+): 111507112, 111515135, 111515823, 111516030.
* Aldophosphamide => Carboxyphosphamide. Aldophosphamide + NADP+ + H2O <=> Carboxyphosphamide + NADPH + H+ (R08283, EC 1.2.1.5). Catalysed by aldehyde dehydrogenase (NAD(P)+): 111507112, 111515135, 111515823, 111516030.
* 2-Phenyl-1,3-propanediol monocarbamate => 3-Carbamoyl-2-phenylpropionaldehyde. 2-Phenyl-1,3-propanediol monocarbamate + NAD+ <=> 3-Carbamoyl-2-phenylpropionaldehyde + NADH + H+ (R08306, EC 1.1.1.1). Catalysed by S-(hydroxymethyl)glutathione dehydrogenase / alcohol dehydrogenase: Fdh.
* 3-Carbamoyl-2-phenylpropionaldehyde => 3-Carbamoyl-2-phenylpropionic acid. 3-Carbamoyl-2-phenylpropionaldehyde + NAD+ + H2O <=> 3-Carbamoyl-2-phenylpropionic acid + NADH + H+ (R08307, EC 1.2.1.5). Catalysed by aldehyde dehydrogenase (NAD(P)+): 111507112, 111515135, 111515823, 111516030.
* 4-Hydroxy-5-phenyltetrahydro-1,3-oxazin-2-one => 5-Phenyl-1,3-oxazinane-2,4-dione. 4-Hydroxy-5-phenyltetrahydro-1,3-oxazin-2-one + NAD+ <=> 5-Phenyl-1,3-oxazinane-2,4-dione + NADH + H+ (R08310, EC 1.1.1.1). Catalysed by S-(hydroxymethyl)glutathione dehydrogenase / alcohol dehydrogenase: Fdh.
* Didemethylcitalopram => Citalopram aldehyde. Didemethylcitalopram + H2O + Oxygen <=> Citalopram aldehyde + Ammonia + Hydrogen peroxide (R08348, EC 1.4.3.4). Catalysed by monoamine oxidase: shps (111506342).
* Demethylcitalopram => Citalopram aldehyde. Demethylcitalopram + Oxygen + H2O <=> Citalopram aldehyde + Methylamine + Hydrogen peroxide (R08347, EC 1.4.3.4). Catalysed by monoamine oxidase: shps.
* Citalopram (USP/INN) => Citalopram aldehyde. Citalopram + Oxygen + H2O <=> Citalopram aldehyde + Dimethylamine + Hydrogen peroxide (R08346, EC 1.4.3.4). Catalysed by monoamine oxidase: shps.

[Compounds on the reference map, across all species]
Acrolein; Morphine; Hydroxytamoxifen; Codeine; Chloroacetaldehyde; Carbamazepine; Ifosfamide; Lidocaine; Tamoxifen; Methadone; Valproic acid; Oxcarbazepine; 10-Hydroxycarbazepine; Dihydroxycarbazepine; Carbamazepine-10,11-epoxide; Felbamate; Citalopram; 4-Hydroxycyclophosphamide; 4-Ketocyclophosphamide; Aldophosphamide; Carboxyphosphamide; Phosphoramide mustard; Cyclophosphamide; Levomethadyl acetate; 2,6-Dimethylaniline; 4-Glutathionyl cyclophosphamide; Normorphine; alpha-Hydroxytamoxifen; Tamoxifen N-oxide; N-Desmethyltamoxifen; Endoxifen; N,N-Didesmethyltamoxifen; alpha-Hydroxy-N-desmethyltamoxifen; Dechloroethylcyclophosphamide; Alcophosphamide; Nornitrogen mustard; 4-Hydroxyifosfamide; 4-Ketoifosfamide; 2-Dechloroethylifosfamide; Aldoifosfamide; Carboxyifosfamide; Alcoifosfamide; Isophosphoramide mustard; 3-Hydroxylidocaine; Monoethylglycinexylidide; Glycinexylidide; 4-Hydroxy-2,6-dimethylaniline; 2-Amino-3-methylbenzoate; 3-Hydroxymonoethylglycinexylidide; Norcodeine; Codeine-6-glucuronide; Morphine-6-glucuronide; 2-Hydroxyfelbamate; p-Hydroxyfelbamate; 2-Phenyl-1,3-propanediol monocarbamate; 3-Carbamoyl-2-phenylpropionaldehyde; 3-Carbamoyl-2-phenylpropionic acid; Atropaldehyde; 4-Hydroxy-5-phenyltetrahydro-1,3-oxazin-2-one; 5-Phenyl-1,3-oxazinane-2,4-dione; 2-Hydroxycarbamazepine; 3-Hydroxycarbamazepine; 2,3-Dihydroxycarbamazepine; 2-Hydroxyiminostilbene; 2H-Dibenz[b,f]azepin-2-one; Carbamazepine-o-quinone; Citalopram N-oxide; Demethylcitalopram; Didemethylcitalopram; Citalopram propionic acid; Citalopram aldehyde; Morphine-3-glucuronide; 2-n-Propyl-4-pentenoic acid; 4-Hydroxyvalproic acid; 5-Hydroxyvalproic acid; 3-Hydroxyvalproic acid; 3-Oxovalproic acid; 2-n-Propyl-2-pentenoic acid; 2-n-Propyl-3-pentenoic acid; 2-n-Propyl-4-oxopentanoic acid; 2-Propyl-2,4-pentadienoic acid; 2-Propylsuccinic acid; 2-Propylglutaric acid; 2-Ethylidene-1,5-dimethyl-3,3-diphenylpyrrolidine; 2-Ethyl-5-methyl-3,3-diphenyl-1-pyrroline; L-alpha-Acetyl-N-normethadol; L-alpha-Acetyl-N,N-dinormethadol
